Ureide biosynthesis

Organism: Eragrostis curvula
Source: Plant Reactome R-ECU-1119407; GO: ureide biosynthetic process (GO:0010137)

Inferred computationally, by protein orthology, from the curated rice pathway; names of forms and residue numbers follow that pathway's proteins.

Part of: Nucleotide metabolism

Steps, following the curated links (steps without a link are placed after those that make their inputs):

Reaction 1: Xanthine dehydrogenase
H2O + NAD+ [cytosol] + xanthine [cytosol] → H+ [cytosol] + NADH [cytosol] + urate [cytosol]
Catalyst: Homologues of xanthine dehydrogenase [cytosol], xanthine dehydrogenase activity (EC 1.17.1.4)
Where:
  xanthine = 9H-xanthine
  urate = 7,9-dihydro-1H-purine-2,6,8(3H)-trione
  Homologues of xanthine dehydrogenase = any of EJB05_05956, EJB05_53661
Leads to: step 2

Reaction 2: Urate oxidase
H2O + O2 + urate [peroxisomal matrix] → 5-hydroxyisouric acid [peroxisomal matrix] + H2O2 [peroxisomal matrix]
Catalyst: EJB05_18338 [peroxisomal matrix], urate oxidase activity (EC 1.7.3.3)
Leads to: step 3

Reaction 3: Hydroxyisourate hydrolase
H2O + 5-hydroxyisouric acid [peroxisomal matrix] → 5-hydroxy-2-oxo-4-ureido-2,5-dihydro-1H imidazole-5-carboxylate [peroxisomal matrix]
Catalyst: EJB05_06333 [peroxisomal matrix], hydroxyisourate hydrolase activity (EC 3.5.2.17)

Reaction 4: IMP dehydrogenase
H2O + NAD+ [plastid stroma] + IMP [plastid stroma] → NADH [plastid stroma] + XMP [plastid stroma]
Catalyst: CBS domain containing protein [plastid], IMP dehydrogenase activity (EC 1.1.1.205)
Where:
  XMP = 5'-xanthylate(2-)
  CBS domain containing protein = any of EJB05_18921, EJB05_02445, Homologues of CBS domain containing protein
  Homologues of CBS domain containing protein = any of EJB05_29203, EJB05_53650

Reaction 5: IMP dehydrogenase
H2O + NAD+ [peroxisomal matrix] + IMP [peroxisomal matrix] → NADH [peroxisomal matrix] + XMP [peroxisomal matrix]
Catalyst: EJB05_04196 [peroxisomal matrix], IMP dehydrogenase activity (EC 1.1.1.205)

Participating genes (9): EJB05_02445, EJB05_04196, EJB05_05956, EJB05_06333, EJB05_18338, EJB05_18921, EJB05_29203, EJB05_53650, EJB05_53661